Reactions with no subsystem in Plasmodium falciparum (isolate 3D7) (part 1 of 3)
Subsystem of Path2Models BMID000000140319, a genome-scale metabolic model of Plasmodium falciparum (isolate 3D7). It holds 333 reactions and 333 genes.

1. R03157 (MNXR15262_i), EC 3.1.2.4, 6.2.1.-
   CoA + ATP + 3-hydroxypropanoate <=> 3-hydroxypropanoyl-CoA(4-) + ADP + phosphate  (intracellular)
   Genes: PFL1940w

2. 3-methyl-2-oxobutanoate:[dihydrolipoyllysine-residue (2-methylpropanoyl)transferase] lipoyllysine 2-oxidoreductase (decarboxylating, acceptor-2-methylpropanoylating) (MNXR48459_i), EC 1.2.4.4
   H(+) + 3-methyl-2-oxobutanoate + Enzyme N6-(lipoyl)lysine <=> CO(2) + [Dihydrolipoyllysine-residue (2-methylpropanoyl)transferase] S-(2-methylpropanoyl)dihydrolipoyllysine  (intracellular)
   Genes: PF13_0070 or PFE0225w

3. (S)-3-Methyl-2-oxopentanoate:[dihydrolipoyllysine-residue (2-methylpropanoyl)transferase] lipoyllysine 2-oxidoreductase (decarboxylating, acceptor-2-methylpropanoylating) (MNXR48658_i), EC 1.2.4.4
   H(+) + (S)-3-methyl-2-oxovalerate + Enzyme N6-(lipoyl)lysine <=> CO(2) + [Dihydrolipoyllysine-residue (2-methylpropanoyl)transferase] S-(2-methylbutanoyl)dihydrolipoyllysine  (intracellular)
   Genes: PF13_0070 or PFE0225w

4. 4-methyl-2-oxopentanoate:[dihydrolipoyllysine-residue (2-methylpropanoyl)transferase] lipoyllysine 2-oxidoreductase (decarboxylating, acceptor-2-methylpropanoylating) (MNXR48460_i), EC 1.2.4.4
   H(+) + 4-methyl-2-oxopentanoate + Enzyme N6-(lipoyl)lysine <=> CO(2) + [Dihydrolipoyllysine-residue (2-methylpropanoyl)transferase] S-(3-methylbutanoyl)dihydrolipoyllysine  (intracellular)
   Genes: PF13_0070 or PFE0225w

5. pyruvate:NAD+ 2-oxidoreductase (CoA-acetylating) (MNXR4132_i), EC 1.2.1.-, 1.2.1.51, 1.2.4.1, 1.8.1.4, 2.3.1.12
   CoA + pyruvate + NAD(+) <=> NADH(2-) + CO(2) + acetyl-CoA(4-)  (intracellular)
   Genes: PF08_0066 or PF10_0407 or PF11_0256 or PF14_0441 or PFL1550w or MetaCyc_PFL1550W_MONOMER

6. Acetyl-CoA:carbon-dioxide ligase (ADP-forming) (MNXR48676_i), EC 6.4.1.2
   acetyl-CoA(4-) + Carboxybiotin-carboxyl-carrier protein <=> malonyl-CoA(5-) + Holo-[carboxylase]  (intracellular)
   Genes: PF14_0664

7. biotin-carboxyl-carrier-protein:carbon-dioxide ligase (ADP-forming) (MNXR48675_i), EC 6.3.4.14
   ATP + bicarbonate + Holo-[carboxylase] <=> Carboxybiotin-carboxyl-carrier protein + ADP + phosphate  (intracellular)
   Genes: PF14_0664

8. MNXR61853_i, EC 2.3.1.169
   CoA + a [methyl-Co(III) corrinoid Fe-S protein] + carbon monoxide <=> acetyl-CoA(4-) + a [Co(I) corrinoid Fe-S protein]  (intracellular)

9. MNXR20546_i, EC 2.1.1.258
   5-methyltetrahydrofolate(2-) + a [Co(I) corrinoid Fe-S protein] <=> (6S)-5,6,7,8-tetrahydrofolate + a [methyl-Co(III) corrinoid Fe-S protein]  (intracellular)

10. R09093 (MNXR18591_i)
   (6R)-5,10-methylenetetrahydrofolate + H2O <=> formaldehyde + (6S)-5,6,7,8-tetrahydrofolate  (intracellular)

11. methanol:hydrogen-peroxide oxidoreductase (MNXR4427_i), EC 1.11.1.21, 1.11.1.6, 1.11.1.7
   2 H2O + formaldehyde <=> methanol + hydrogen peroxide  (intracellular)
   Genes: PF08_0131

12. MNXR24757_i, EC 1.5.8.3
   H2O + an oxidized electron-transfer flavoprotein + sarcosine <=> a reduced electron-transfer flavoprotein + glycine + formaldehyde  (intracellular)
   Genes: MetaCyc_PF13_0345_MONOMER

13. MNXR20309_i, EC 1.5.8.4
   H2O + an oxidized electron-transfer flavoprotein + N,N-dimethylglycine zwitterion <=> a reduced electron-transfer flavoprotein + sarcosine + formaldehyde  (intracellular)
   Genes: MetaCyc_PF13_0345_MONOMER

14. MNXR62076_i, EC 1.3.8.-
   an oxidized electron-transfer flavoprotein + propanoyl-CoA <=> a reduced electron-transfer flavoprotein + acryloyl-CoA(4-)  (intracellular)

15. MNXR20180_i, EC 1.3.8.1
   crotonoyl-CoA(4-) + a reduced electron-transfer flavoprotein <=> an oxidized electron-transfer flavoprotein + butanoyl-CoA  (intracellular)

16. MNXR61857_i, EC 1.3.8.-
   an oxidized electron-transfer flavoprotein + a 2,3,4-saturated fatty acyl CoA <=> a reduced electron-transfer flavoprotein + a trans-2-enoyl-CoA  (intracellular)

17. MNXR20413_i, EC 1.3.8.-
   an oxidized electron-transfer flavoprotein + glutaryl-CoA(5-) <=> a reduced electron-transfer flavoprotein + trans-glutaconyl-CoA  (intracellular)

18. MNXR20332_i, EC 5.3.3.8
   a cis-3-enoyl-CoA <=> a trans-2-enoyl-CoA  (intracellular)

19. MNXR20333_i, EC 4.2.1.17, 4.2.1.74
   H2O + a trans-2-enoyl-CoA <=> a (3S)-3-hydroxyacyl-CoA  (intracellular)

20. MNXR20609_i, EC 5.1.2.3
   a (3R)-3-hydroxyacyl-CoA <=> a (3S)-3-hydroxyacyl-CoA  (intracellular)

21. MNXR61444_i, EC 1.1.1.211, 1.1.1.35
   H(+) + NADH(2-) + 3-oxo-fatty acyl-CoA(4-) <=> a (3S)-3-hydroxyacyl-CoA + NAD(+)  (intracellular)

22. 2-Oxoglutarate dehydrogenase complex (MNXR595_i), EC 1.2.1.52, 1.2.4.2, 1.8.1.4, 2.3.1.61
   CoA + 2-oxoglutarate + NAD(+) <=> NADH(2-) + CO(2) + succinyl-CoA(5-)  (intracellular)
   Genes: PF08_0045 or PF08_0066 or PF13_0121 or PFL1550w

23. 2-oxoglutarate:[dihydrolipoyllysine-residue succinyltransferase]-lipoyllysine 2-oxidoreductase (decarboxylating, acceptor-succinylating) (MNXR48458_i), EC 1.2.4.2
   2 H(+) + 2-oxoglutarate + Enzyme N6-(lipoyl)lysine <=> CO(2) + [Dihydrolipoyllysine-residue succinyltransferase] S-succinyldihydrolipoyllysine  (intracellular)
   Genes: PF08_0045 or PF08_0066 or PF13_0121 or PFL1550w

24. 2-Oxoglutarate carboxy-lyase (MNXR4004_i), EC 4.1.1.71
   H(+) + 2-oxoglutarate <=> CO(2) + 4-oxobutanoate  (intracellular)

25. pyruvate carboxy-lyase (acetaldehyde-forming) (MNXR4550_i), EC 4.1.1.1, 4.1.1.7, 4.1.1.72, 4.1.1.74, 4.1.1.82
   H(+) + pyruvate <=> CO(2) + acetaldehyde  (intracellular)

26. MNXR1047_i, EC 1.11.1.6
   2 H2O + acetaldehyde <=> hydrogen peroxide + ethanol  (intracellular)

27. MNXR1929_i
   2 H2O + NADP(+) + acetaldehyde <=> H(+) + ethanol + dioxygen + NADPH  (intracellular)

28. MNXR61914_i, EC 1.9.3.1
   2 H2O + 4 ferricytochrome c <=> 4 a reduced c-type cytochrome + dioxygen  (intracellular)
   Genes: MetaCyc_COXIII_MONOMER or MetaCyc_COI_MONOMER or MetaCyc_PFE0970W_MONOMER or MetaCyc_PF14_0721_MONOMER or MetaCyc_PF14_0288_MONOMER or MetaCyc_PF14_0331_MONOMER or MetaCyc_PFI1375W_MONOMER or MetaCyc_PFI1365W_MONOMER

29. MNXR61954_i, EC 1.3.2.3
   2 H(+) + ascorbate + 2 a reduced c-type cytochrome <=> L-galactono-1,4-lactone + 2 ferricytochrome c  (intracellular)

30. MNXR61449_i, EC 1.10.2.2
   2 a reduced c-type cytochrome + L-glutamine residue <=> an ubiquinol + 2 ferricytochrome c  (intracellular)
   Genes: MetaCyc_PF14_0248_MONOMER or MetaCyc_PF14_0373_MONOMER

31. NADH-DEHYDROG-RXN
   L-glutamine residue + NADH(2-) <=> an ubiquinol + NAD(+)  (intracellular)
   Genes: MetaCyc_PFC0505C_MONOMER

32. MNXR61961_i, EC 1.1.5.2
   beta-D-glucose + L-glutamine residue <=> an ubiquinol + D-glucono-1,5-lactone  (intracellular)

33. MNXR63307_i, EC 1.-.-.-
   an oxidized ferroprotein (Fe III) + an ubiquinol <=> a reduced ferroprotein (Fe II) + L-glutamine residue  (intracellular)

34. MNXR22780_i, EC 1.-.-.-
   an oxidized ferroprotein (Fe III) + H2O <=> a reduced ferroprotein (Fe II) + dioxygen  (intracellular)

35. thiol:oxygen oxidoreductase (MNXR14516_i), EC 1.8.3.2
   dioxygen + 2 R'C(R)SH <=> hydrogen peroxide + R'C(R)S-S(R)CR'  (intracellular)
   Genes: MetaCyc_PFA0500W_MONOMER

36. RXN-7610
   urate + dioxygen <=> Allantoin + CO(2) + hydrogen peroxide  (intracellular)

37. MNXR22710_i, EC 4.1.1.-
   H(+) + L-serine <=> CO(2) + ethanolamine  (intracellular)

38. MNXR20525_i, EC 2.3.1.-
   acetyl-[acyl-carrier protein] + CO(2) <=> a malonyl-[acp]  (intracellular)
   Genes: MetaCyc_PFF1275C_MONOMER or MetaCyc_PFB0505C_MONOMER

39. MNXR62017_i, EC 2.3.1.39
   H(+) + holo-[acyl-carrier protein] + malonyl-CoA <=> CoA + a malonyl-[acp]  (intracellular)
   Genes: MetaCyc_PF13_0066_MONOMER

40. MNXR36837_i, EC 2.3.1.41
   CO(2) + a 3-oxoacyl-[acp] + holo-[acyl-carrier protein] <=> a 2,3,4-saturated fatty acyl-[acp] + a malonyl-[acp]  (intracellular)
   Genes: MetaCyc_PFF1275C_MONOMER or MetaCyc_PFB0505C_MONOMER

41. MNXR20331_i, EC 1.3.1.10
   H(+) + a trans-2-enoyl-[acyl-carrier protein] + NADPH <=> NADP(+) + a 2,3,4-saturated fatty acyl-[acp]  (intracellular)

42. MNXR20330_i, EC 1.3.1.9
   H(+) + NADH(2-) + a trans-2-enoyl-[acyl-carrier protein] <=> a 2,3,4-saturated fatty acyl-[acp] + NAD(+)  (intracellular)
   Genes: MetaCyc_PFF0730C_MONOMER

43. NADPPHOSPHAT-RXN
   H2O + NADP(+) <=> NAD(+) + phosphate  (intracellular)

44. MNXR24110_i, EC 1.8.1.4
   H(+) + NADH(2-) + a [pyruvate dehydrogenase E2 protein] N6-lipoyl-L-lysine <=> a [pyruvate dehydrogenase E2 protein] N6-dihydrolipoyl-L-lysine + NAD(+)  (intracellular)
   Genes: MetaCyc_PFL1550W_MONOMER or MetaCyc_PF08_0066_MONOMER

45. MNXR24111_i, EC 2.3.1.12
   CoA + a [pyruvate dehydrogenase E2 protein] N6-S-acetyldihydrolipoyl-L-lysine <=> a [pyruvate dehydrogenase E2 protein] N6-dihydrolipoyl-L-lysine + acetyl-CoA(4-)  (intracellular)
   Genes: MetaCyc_PF10_0407_MONOMER or MetaCyc_PFC0170C_MONOMER

46. MNXR63875_i, EC 6.4.1.2
   a biotinylated [BCCP dimer] + malonyl-CoA <=> a carboxylated-biotinylated [BCCP dimer] + acetyl-CoA(4-)  (intracellular)
   Genes: MetaCyc_PF14_0664_MONOMER

47. MNXR20175_i, EC 6.3.4.14
   H(+) + a carboxylated-biotinylated [BCCP dimer] + ADP + phosphate <=> ATP + bicarbonate + a biotinylated [BCCP dimer]  (intracellular)
   Genes: MetaCyc_PF14_0664_MONOMER

48. MNXR61852_i, EC 6.4.1.2
   H(+) + ADP + phosphate + malonyl-CoA <=> acetyl-CoA(4-) + ATP + bicarbonate  (intracellular)
   Genes: MetaCyc_PF14_0664_MONOMER

49. MNXR6776_i, EC 4.1.1.31
   oxaloacetate + phosphate <=> bicarbonate + phosphoenolpyruvate  (intracellular)
   Genes: MetaCyc_PF14_0246_MONOMER

50. MNXR61460_i, EC 1.2.1.27
   H(+) + NADH(2-) + bicarbonate + propanoyl-CoA <=> CoA + H2O + 2-methyl-3-oxopropanoate + NAD(+)  (intracellular)

51. RXN0-1131
   dihydrolipoate + NAD(+) <=> lipoate + NADH(2-) + H(+)  (intracellular)
   Genes: MetaCyc_PFL1550W_MONOMER or MetaCyc_PF08_0066_MONOMER

52. MNXR22786_i
   H(+) + ribose-1-arsenate + dihydrolipoate <=> lipoate + aldehydo-D-ribose + arsenite(1-)  (intracellular)

53. MNXR24172_i, EC 3.2.2.1
   H2O + guanosine <=> aldehydo-D-ribose + guanine  (intracellular)

54. MNXR24171_i, EC 3.2.2.1
   H2O + xanthosine <=> aldehydo-D-ribose + 9H-xanthine  (intracellular)

55. MNXR20463_i, EC 3.2.2.2
   H2O + inosine <=> aldehydo-D-ribose + hypoxanthine  (intracellular)

56. MNXR20082_i, EC 3.2.2.7
   H2O + adenosine <=> adenine + aldehydo-D-ribose  (intracellular)

57. MNXR22620_i
   H2O + cis-zeatin riboside <=> aldehydo-D-ribose + cis-zeatin  (intracellular)

58. MNXR26379_i, EC 1.17.1.4
   2 H(+) + NADH(2-) + urate <=> 9H-xanthine + H2O + NAD(+)  (intracellular)

59. MNXR22918_i, EC 1.8.1.4
   H(+) + NADH(2-) + an [apo BCAA dehydrogenase E2 protein] N6-lipoyl-L-lysine <=> an [apo BCAA dehydrogenase E2 protein] N6-dihydrolipoyl-L-lysine + NAD(+)  (intracellular)
   Genes: MetaCyc_PFL1550W_MONOMER or MetaCyc_PF08_0066_MONOMER

60. MNXR19382_i, EC 2.3.1.168
   isobutyryl-CoA + an [apo BCAA dehydrogenase E2 protein] N6-dihydrolipoyl-L-lysine <=> an [apo BCAA dehydrogenase E2 protein] N6-S-[2-methylpropanoyl]dihydrolipoyl-L-lysine + CoA  (intracellular)

61. MNXR61463_i, EC 1.2.4.4
   H(+) + 3-methyl-2-oxobutanoate + an [apo BCAA dehydrogenase E2 protein] N6-lipoyl-L-lysine <=> an [apo BCAA dehydrogenase E2 protein] N6-S-[2-methylpropanoyl]dihydrolipoyl-L-lysine + CO(2)  (intracellular)
   Genes: MetaCyc_PF13_0070_MONOMER or MetaCyc_PFE0225W_MONOMER

62. MNXR61943_i, EC 2.3.1.85
   H(+) + acetyl-CoA(4-) + NADPH + malonyl-CoA <=> CoA + CO(2) + oleate + NADP(+)  (intracellular)
   Genes: MetaCyc_PFB0505C_MONOMER or MetaCyc_PFI1125C_MONOMER

63. MNXR61836_i, EC 2.3.1.37
   H(+) + glycine + succinyl-CoA <=> CoA + CO(2) + 5-aminolevulinate  (intracellular)
   Genes: MetaCyc_PFL2210W_MONOMER

64. MNXR47463_i, EC 2.3.1.41
   CO(2) + an acetoacetyl-[acp] + holo-[acyl-carrier protein] <=> acetyl-[acyl-carrier protein] + a malonyl-[acp]  (intracellular)
   Genes: MetaCyc_PFF1275C_MONOMER or MetaCyc_PFB0505C_MONOMER

65. 3-OXOACYL-ACP-COA-SYNTHIII-RXN (_3-OXOACYL-ACP-COA-SYNTHIII-RXN)
   acetyl-CoA(4-) + a malonyl-[acp] <=> an acetoacetyl-[acp] + CoA + CO(2)  (intracellular)

66. MNXR20389_i, EC 1.4.4.2
   glycine + a [glycine-cleavage complex H protein] N6-lipoyl-L-lysine <=> a [glycine-cleavage complex H protein] N6-aminomethyldihydrolipoyl-L-lysine + CO(2)  (intracellular)

67. MNXR20390_i, EC 2.1.2.10
   a [glycine-cleavage complex H protein] N6-aminomethyldihydrolipoyl-L-lysine + (6S)-5,6,7,8-tetrahydrofolate <=> a [glycine-cleavage complex H protein] N6-dihydrolipoyl-L-lysine + NH4(+) + (6R)-5,10-methylenetetrahydrofolate  (intracellular)
   Genes: MetaCyc_PF13_0345_MONOMER

68. METLENETHFRED-FERRE-RXN
   (6R)-5,10-methylenetetrahydrofolate + reduced ferredoxin <=> 5-methyltetrahydrofolate(2-) + oxidized ferredoxin  (intracellular)

69. RXN-1161
   nitrite + reduced ferredoxin <=> NH4(+) + H2O + oxidized ferredoxin  (intracellular)

70. MNXR61480_i, EC 1.2.7.3
   CO(2) + 2 reduced ferredoxin + succinyl-CoA <=> CoA + 2 oxidized ferredoxin + 2-oxoglutarate  (intracellular)

71. SUCCORN-AMINOTRANSFERASE-RXN
   N(2)-succinyl-L-ornithinate(1-) + 2-oxoglutarate <=> N-succinyl-L-glutamic 5-semialdehyde(2-) + L-glutamate  (intracellular)
   Genes: MetaCyc_PFF0435W_MONOMER

72. MNXR37935_i, EC 6.3.2.17
   a 5,10-methylene-tetrahydrofolate + ATP + L-glutamate <=> a 5,10-methylene-tetrahydrofolate + ADP + phosphate  (intracellular)
   Genes: MetaCyc_PF13_0140_MONOMER

73. RXN-6102
   (6S)-5,6,7,8-tetrahydrofolate + L-glutamate + ATP <=> THF-L-glutamate: C24H29N8O9 + ADP + phosphate  (intracellular)
   Genes: MetaCyc_PF13_0140_MONOMER

74. RXN-3742
   a folylpolyglutamate(n): + L-glutamate + ATP <=> a folylpolyglutamate(n+1): + phosphate + ADP  (intracellular)
   Genes: MetaCyc_PF13_0140_MONOMER

75. MNXR37110_i, EC 6.3.2.17
   ATP + an N10-formyl-tetrahydrofolate + L-glutamate <=> ADP + an N10-formyl-tetrahydrofolate + phosphate  (intracellular)
   Genes: MetaCyc_PF13_0140_MONOMER

76. MNXR22734_i, EC 6.3.4.3
   ADP + an N10-formyl-tetrahydrofolate + phosphate <=> a tetrahydrofolate-glutamate + ATP + formate  (intracellular)

77. GTP 7,8-8,9-dihydrolase (MNXR2834_i), EC 3.5.4.16
   H2O + GTP <=> H(+) + formate + 7,8-dihydroneopterin 3'-triphosphate(4-)  (intracellular)
   Genes: MetaCyc_PFL1155W_MONOMER

78. glycinamide ribonucleotide transformylase (MNXR2552_i), EC 2.1.2.-
   H(+) + N(2)-formyl-N(1)-(5-phospho-D-ribosyl)glycinamide(2-) + ADP + phosphate <=> ATP + formate + N(1)-(5-phospho-D-ribosyl)glycinamide(1-)  (intracellular)

79. MNXR57577_i, EC 4.1.99.17
   3 H(+) + 5'-deoxyadenosine + formate + L-methionine zwitterion + 4-amino-2-methyl-5-phosphonatomethylpyrimidine(2-) + carbon monoxide <=> S-adenosyl-L-methionine + 5-amino-1-(5-phosphonato-D-ribosyl)imidazol-3-ium  (intracellular)

80. MNXR24845_i, EC 2.1.1.33
   S-adenosyl-L-homocysteine + N7-methylguanine46 in tRNA <=> guanine46 in tRNA + S-adenosyl-L-methionine  (intracellular)

81. TRNA-(GUANINE-N2-)-METHYLTRANSFERASE-RXN
   a tRNA: + S-adenosyl-L-methionine <=> S-adenosyl-L-homocysteine + tRNA containing N2-methylguanine:  (intracellular)

82. MNXR49698_i, EC 2.1.1.-
   S-adenosyl-L-homocysteine + a methylated methyl acceptor <=> S-adenosyl-L-methionine + a demethylated methyl acceptor  (intracellular)

83. MNXR62039_i, EC 2.1.1.56
   H(+) + S-adenosyl-L-homocysteine + a 5'-(N7-methylguanosine 5'-triphospho)-mRNA <=> S-adenosyl-L-methionine + 5'-guanylated mRNA  (intracellular)

84. S-Adenosyl-L-methionine:histone-L-lysine N6-methyltransferase (MNXR37151_i), EC 2.1.1.43
   H(+) + histone N6-methyl-L-lysine + S-adenosyl-L-homocysteine <=> S-adenosyl-L-methionine + histone-L-lysine  (intracellular)
   Genes: MetaCyc_MAL13P1_122_MONOMER or MetaCyc_PF13_0293_MONOMER or MetaCyc_PFD0190W_MONOMER or MetaCyc_PF08_0012_MONOMER

85. DIPHTHINE-SYNTHASE-RXN
   2-(3-carboxy-3-aminopropyl)-L-histidine in eEF-2 + S-adenosyl-L-methionine <=> S-adenosyl-L-homocysteine + 2-[3-carboxy-3-(methylammonio)propyl]-L-histidine in eEF-2  (intracellular)
   Genes: MetaCyc_PF10_0087_MONOMER

86. MNXR1632_i, EC 2.1.1.64
   H(+) + S-adenosyl-L-homocysteine + ubiquinol-8 <=> S-adenosyl-L-methionine + 3-demethylubiquinol-8  (intracellular)
   Genes: MetaCyc_MAL7P1_130_MONOMER

87. MNXR62055_i, EC 1.14.-.-
   H2O + 3-demethylubiquinol-8 + an oxidized electron acceptor <=> 5-methoxy-2-methyl-3-octaprenylhydroquinone + AH2 + dioxygen  (intracellular)

88. MNXR36762_i, EC 2.1.1.201
   H(+) + 5-methoxy-2-methyl-3-octaprenylhydroquinone + S-adenosyl-L-homocysteine <=> S-adenosyl-L-methionine + 6-methoxy-2-octaprenylhydroquinone  (intracellular)

89. MNXR36761_i, EC 1.14.13.-
   H2O + NADP(+) + 6-methoxy-2-octaprenylhydroquinone <=> H(+) + 2-methoxy-6-(all-trans-octaprenyl)phenol + dioxygen + NADPH  (intracellular)

90. DIHYDROOROTOX-RXN
   dioxygen + (S)-dihydroorotate <=> hydrogen peroxide + orotate  (intracellular)
   Genes: MetaCyc_PFF0160C_MONOMER

91. MNXR20070_i, EC 1.3.3.6
   dioxygen + acyl-CoA <=> hydrogen peroxide + a trans-2-enoyl-CoA  (intracellular)

92. superoxide:superoxide oxidoreductase (MNXR4893_i), EC 1.15.1.1
   2 H(+) + 2 superoxide <=> hydrogen peroxide + dioxygen  (intracellular)
   Genes: MetaCyc_PFF1130C_MONOMER or MetaCyc_PF08_0071_MONOMER

93. MNXR63418_i, EC 1.14.19.2
   reduced ferredoxin + dioxygen + a stearoyl-[acp] <=> oxidized ferredoxin + 2 H2O + an oleoyl-[acp]  (intracellular)
   Genes: MetaCyc_PFE0555W_MONOMER or MetaCyc_PFF0290W_MONOMER

94. MNXR61456_i, EC 1.14.19.2
   2 H2O + an oleoyl-[acp] + an oxidized electron acceptor <=> AH2 + dioxygen + a stearoyl-[acp]  (intracellular)
   Genes: MetaCyc_PFE0555W_MONOMER or MetaCyc_PFF0290W_MONOMER

95. succinate:acceptor oxidoreductase (MNXR56677_i), EC 1.3.99.1
   AH2 + fumarate(2-) <=> succinate(2-) + an oxidized electron acceptor  (intracellular)
   Genes: PF10_0334 or PFL0630w or MetaCyc_PF10_0334_MONOMER or MetaCyc_PFL0630W_MONOMER

96. NADH:acceptor oxidoreductase (MNXR56309_i), EC 1.6.99.3, 1.6.99.5
   H(+) + NADH(2-) + an oxidized electron acceptor <=> AH2 + NAD(+)  (intracellular)
   Genes: MetaCyc_PFI0735C_MONOMER

97. R22-RXN
   butanoyl-CoA + an oxidized electron acceptor <=> crotonoyl-CoA(4-) + AH2  (intracellular)

98. MNXR58298_i, EC 1.2.99.2
   H2O + carbon monoxide + an oxidized electron acceptor <=> CO(2) + AH2  (intracellular)

99. MNXR62089_i, EC 1.1.99.-
   octan-1-ol + an oxidized electron acceptor <=> AH2 + octanal  (intracellular)

100. GLYCEROL-3-PHOSPHATE-DEHYDROGENASE-RXN
   an oxidized electron acceptor + sn-glycerol 3-phosphate(2-) <=> AH2 + glycerone phosphate  (intracellular)
   Genes: MetaCyc_PFC0275W_MONOMER

101. MNXR62000_i
   pyruvate + AH2 <=> (S)-lactate + an oxidized electron acceptor  (intracellular)

102. RXN-6841
   sn-glycerol 3-phosphate(2-) + FAD <=> glycerone phosphate + FADH2  (intracellular)
   Genes: MetaCyc_PFC0275W_MONOMER

103. MNXR55516_i, EC 1.1.5.3, 1.1.99.5
   Ubiquinone-8 + sn-glycerol 3-phosphate(2-) <=> ubiquinol-8 + glycerone phosphate  (intracellular)
   Genes: MetaCyc_PFC0275W_MONOMER

104. MNXR20704_i, EC 1.2.1.3
   H2O + octanal + NAD(+) <=> 2 H(+) + NADH(2-) + octanoate  (intracellular)

105. MNXR22912_i, EC 3.1.3.-
   H2O + NADPH <=> NADH(2-) + phosphate  (intracellular)

106. ATP:NADH 2'-phosphotransferase (MNXR8287_i), EC 2.7.1.86
   H(+) + NADPH + ADP <=> NADH(2-) + ATP  (intracellular)

107. MNXR22917_i, EC 1.8.1.4
   H(+) + NADH(2-) + a [2-oxoglutarate dehydrogenase E2 protein] N6-lipoyl-L-lysine <=> a [2-oxoglutarate dehydrogenase E2 protein] N6-dihydrolipoyl-L-lysine + NAD(+)  (intracellular)
   Genes: MetaCyc_PFL1550W_MONOMER or MetaCyc_PF08_0066_MONOMER

108. MNXR63852_i, EC 2.3.1.61
   H(+) + a [2-oxoglutarate dehydrogenase E2 protein] N6-dihydrolipoyl-L-lysine + succinyl-CoA <=> CoA + a [2-oxoglutarate dehydrogenase E2 protein] N6-S-succinyldihydrolipoyl-L-lysine  (intracellular)
   Genes: MetaCyc_PF13_0121_MONOMER

109. MNXR19607_i, EC 1.2.4.2
   2 H(+) + a [2-oxoglutarate dehydrogenase E2 protein] N6-lipoyl-L-lysine + 2-oxoglutarate <=> a [2-oxoglutarate dehydrogenase E2 protein] N6-S-succinyldihydrolipoyl-L-lysine + CO(2)  (intracellular)
   Genes: MetaCyc_PF13_0070_MONOMER or MetaCyc_PF08_0045_MONOMER

110. MNXR24112_i, EC 1.2.4.1
   H(+) + pyruvate + a [pyruvate dehydrogenase E2 protein] N6-lipoyl-L-lysine <=> CO(2) + a [pyruvate dehydrogenase E2 protein] N6-S-acetyldihydrolipoyl-L-lysine  (intracellular)
   Genes: MetaCyc_PF11_0256_MONOMER or MetaCyc_PF14_0441_MONOMER

111. MNXR20554_i, EC 1.2.4.4
   (S)-3-methyl-2-oxovalerate + an [apo BCAA dehydrogenase E2 protein] N6-lipoyl-L-lysine <=> [lipoamide acyltransferase] N6-S-[2-methylbutanoyl]dihydrolipoyl-L-lysine + CO(2)  (intracellular)
   Genes: MetaCyc_PF13_0070_MONOMER or MetaCyc_PFE0225W_MONOMER

112. MNXR61998_i, EC 1.2.4.4
   H(+) + 4-methyl-2-oxopentanoate + an [apo BCAA dehydrogenase E2 protein] N6-lipoyl-L-lysine <=> a [apo BCAA dehydrogenase E2 protein] N6-S-[3-methylbutanoyl]dihydrolipoyl-L-lysine + CO(2)  (intracellular)
   Genes: MetaCyc_PF13_0070_MONOMER or MetaCyc_PFE0225W_MONOMER

113. PYRUVOXID-RXN
   pyruvate + Ubiquinone-8 + H2O <=> ubiquinol-8: C49H78O4 + acetate + CO(2)  (intracellular)

114. citrate oxaloacetate-lyase (forming acetate from the pro-S carboxymethyl group of citrate) (MNXR1171_i), EC 4.1.3.6
   citrate <=> acetate + oxaloacetate  (intracellular)
   Genes: PF10_0218

115. MNXR58194_i, EC 2.8.3.12
   3 H(+) + acetate + 2-Hydroxyglutaryl-CoA <=> 4 H(+) + acetyl-CoA(4-) + (R)-2-hydroxyglutarate  (intracellular)

116. MNXR583_i, EC 1.1.1.-
   H(+) + NADH(2-) + 2-oxoglutarate <=> (R)-2-hydroxyglutarate + NAD(+)  (intracellular)

117. Dihydrolipoamide:NAD+ oxidoreductase (MNXR55548_i), EC 1.8.1.4
   H(+) + NADH(2-) + lipoamide <=> (R)-dihydrolipoamide + NAD(+)  (intracellular)
   Genes: MetaCyc_PFL1550W_MONOMER or MetaCyc_PF08_0066_MONOMER